Organism: Carpinus fangiana
Source: MapMan bin assignment (PLAZA 5.0)

Genes assigned to this bin (2):
- Cfa009432
- Cfa015501

MapMan bin: Lipid metabolism > fatty acid biosynthesis > plastidial fatty acid synthase (ptFAS) system > acyl carrier protein (ptACP)
Identifier: 5.1.4.1
Parent bin: Lipid metabolism > fatty acid biosynthesis > plastidial fatty acid synthase (ptFAS) system
